Pathway: Glycerophospholipid metabolism - Mycolicibacterium vanbaalenii
KEGG pathway mva00564
Organism: Mycolicibacterium vanbaalenii (Prokaryotes > Bacteria > Actinomycetota > Mycolicibacterium)
Derived from the reference map by orthology, which does not show that the pathway is active here.
Class: Metabolism > Lipid metabolism

Phosphatidylethanolamine (PE) biosynthesis, PA => PS => PE (module M00093, complete in this genome):
1. Phosphatidate => CDP-diacylglycerol. CTP + Phosphatidate <=> Diphosphate + CDP-diacylglycerol (R01799, EC 2.7.7.41). Catalysed by phosphatidate cytidylyltransferase: Mvan_2222.
2. CDP-diacylglycerol => Phosphatidylserine. CDP-diacylglycerol + L-Serine <=> CMP + Phosphatidylserine (R01800, EC 2.7.8.8). Catalysed by CDP-diacylglycerol---serine O-phosphatidyltransferase: Mvan_0750.
3. Phosphatidylserine => Phosphatidylethanolamine. Phosphatidylserine <=> Phosphatidylethanolamine + CO2 (R02055, EC 4.1.1.65). Catalysed by phosphatidylserine decarboxylase: Mvan_0751.

Further reactions:
1,2-Diacyl-sn-glycerol => Phosphatidate. ATP + 1,2-Diacyl-sn-glycerol <=> ADP + Phosphatidate (R02240, EC 2.7.1.107). Catalysed by diacylglycerol kinase (ATP): Mvan_3762.
sn-Glycero-3-phosphocholine => sn-Glycerol 3-phosphate + Choline. sn-Glycero-3-phosphocholine + H2O <=> Choline + sn-Glycerol 3-phosphate (R01030, EC 3.1.4.46). Catalysed by glycerophosphoryl diester phosphodiesterase: Mvan_0998, Mvan_5667.
sn-Glycerol 3-phosphate <=> Glycerone phosphate. sn-Glycerol 3-phosphate + NAD+ <=> Glycerone phosphate + NADH + H+ (R00842, EC 1.1.1.94). Catalysed by glycerol-3-phosphate dehydrogenase (NAD(P)+): Mvan_0995, Mvan_2141.
1-Acyl-sn-glycerol 3-phosphate => Phosphatidate. Phosphatidate + CoA <=> 1-Acyl-sn-glycerol 3-phosphate + Acyl-CoA (R02241, EC 2.3.1.51). Catalysed by 1-acyl-sn-glycerol-3-phosphate acyltransferase: Mvan_3544.
sn-Glycerol 3-phosphate <=> Glycerone phosphate. sn-Glycerol 3-phosphate + NADP+ <=> Glycerone phosphate + NADPH + H+ (R00844, EC 1.1.1.94). Catalysed by glycerol-3-phosphate dehydrogenase (NAD(P)+): Mvan_0995, Mvan_2141.
sn-Glycerol 3-phosphate <=> Glycerone phosphate. sn-Glycerol 3-phosphate + FAD <=> Glycerone phosphate + FADH2 (R00848, EC 1.1.5.3). Catalysed by glycerol-3-phosphate dehydrogenase: Mvan_1620, Mvan_3759, Mvan_3930.
sn-Glycerol 3-phosphate => 1-Acyl-sn-glycerol 3-phosphate. sn-Glycerol 3-phosphate + Acyl-CoA <=> 1-Acyl-sn-glycerol 3-phosphate + CoA (R00851, EC 2.3.1.15). Catalysed by glycerol-3-phosphate O-acyltransferase: Mvan_4074.
Ethanolamine <=> Acetaldehyde. Ethanolamine <=> Acetaldehyde + Ammonia (R00749, EC 4.3.1.7). Catalysed by ethanolamine ammonia-lyase large subunit: Mvan_3197; ethanolamine ammonia-lyase small subunit: Mvan_3198.
sn-Glycero-3-phosphoethanolamine => Ethanolamine + sn-Glycerol 3-phosphate. sn-Glycero-3-phosphoethanolamine + H2O <=> Ethanolamine + sn-Glycerol 3-phosphate (R01470, EC 3.1.4.46). Catalysed by glycerophosphoryl diester phosphodiesterase: Mvan_0998, Mvan_5667.
CDP-diacylglycerol => Phosphatidylglycerophosphate. CDP-diacylglycerol + sn-Glycerol 3-phosphate <=> CMP + Phosphatidylglycerophosphate (R01801, EC 2.7.8.5). Catalysed by CDP-diacylglycerol---glycerol-3-phosphate 3-phosphatidyltransferase: Mvan_2395.
CDP-diacylglycerol + Phosphatidylglycerol => Cardiolipin. Phosphatidylglycerol + CDP-diacylglycerol <=> Cardiolipin + CMP (R02030, EC 2.7.8.41). Catalysed by cardiolipin synthase (CMP-forming): Mvan_3140.

Modules complete in this genome:
Phosphatidylethanolamine (PE) biosynthesis, PA => PS => PE (M00093)
